Gut microbiome atlas model msp_0705: Propanoate metabolism
Organism: unclassified Lachnoclostridium (metagenomic species pangenome msp_0705)
11 reactions.
The model file names no subsystems; reactions are grouped by the subsystem or pathway that their identifiers have in BiGG, VMH, KEGG or MetaCyc, so a group may be only a fragment of its pathway.

- NADH + H+ + 2-Oxobutyrate → NAD + 2-Hydroxybutyrate in the cytosol. 2-Hydroxybutyrate:NAD+ oxidoreductase (EC 1.1.1.27), no gene assigned.
- Glycerone-phosphate → Phosphate + H+ + 2-Oxopropanal in the cytosol. Glycerone-phosphate phospho-lyase (EC 4.2.3.3), no gene assigned.
- NADH + H+ + L-Lactaldehyde → NAD + 1,2-Propanediol in the cytosol. Propane-1,2-diol:NAD+ oxidoreductase (EC 1.1.1.77), no gene assigned.
- Lactoyl-CoA ⇌ H2O + Acrylyl-CoA in the cytosol. Lactoyl-CoA hydro-lyase (EC 4.2.1.54), no gene assigned.
- Propionyl-CoA + Electron-transferring flavoprotein ⇌ Acrylyl-CoA + Reduced electron-transferring flavoprotein in the cytosol. Propanoyl-CoA:(acceptor) 2,3-oxidoreductase (EC 1.3.99.3), no gene assigned.
- 2-Methylcitrate ⇌ H2O + cis-2-Methylaconitate in the cytosol. 2-Hydroxybutane-1,2,3-tricarboxylate hydro-lyase (EC 4.2.1.79), no gene assigned.
- CoA + 2-Oxobutyrate → Formate + Propionyl-CoA in the cytosol. Acetyl-CoA:formate C-acetyltransferase (EC 2.3.1.54), no gene assigned.
- Phosphate + H+ + Propionyl-CoA ⇌ CoA + Propionyl phosphate in the cytosol. acetyl-CoA:phosphate acetyltransferase (EC 2.3.1.8), no gene assigned.
- ADP + Propionyl phosphate → ATP + H+ + Propionate in the cytosol. ATP:acetate phosphotransferase (EC 2.7.2.1, 2.7.2.15), no gene assigned.
- Propionate + Lactoyl-CoA ⇌ Propionyl-CoA + L-Lactate in the cytosol. Acetyl-CoA:propanoate CoA-transferase (EC 2.8.3.1), no gene assigned.
- CoA + 2-Oxobutyrate + 2 Oxidizedferredoxin ⇌ CO2 + 2 H+ + Propionyl-CoA + 2 Reducedferredoxin in the cytosol. 2-oxobutanoate:ferredoxin 2-oxidoreductase (CoA-propanoylating) (EC 1.2.7.1, 1.2.7.2), no gene assigned.